L-valine biosynthesis in Mobiluncus porci

Class: Amino-acid biosynthesis. Proteins placed by automatic annotation (unreviewed entries).

Sub-pathway: L-valine from pyruvate
Step 1 of 4: acetolactate synthase (EC 2.2.1.6). Genes: ilvN (FYJ63_07970, A0A7K0K3X0), FYJ63_07965 (A0A7K0K525)
  2 pyruvate + H(+) = (2S)-2-acetolactate + CO2 [RHEA:25249]
Step 2 of 4: ketol-acid reductoisomerase (NADP(+)) (EC 1.1.1.86); ketol-acid reductoisomerase [NAD(P)(+)] (EC 1.1.1.383). Genes: ilvC (FYJ63_07975, A0A7K0K3X4)
  (2R)-2,3-dihydroxy-3-methylbutanoate + NADP(+) = (2S)-2-acetolactate + NADPH + H(+) [RHEA:22068]
  (2R,3R)-2,3-dihydroxy-3-methylpentanoate + NADP(+) = (S)-2-ethyl-2-hydroxy-3-oxobutanoate + NADPH + H(+) [RHEA:13493]
Step 3 of 4: dihydroxy-acid dehydratase (EC 4.2.1.9). Genes: ilvD (FYJ63_03225, A0A7K0K188)
  (2R,3R)-2,3-dihydroxy-3-methylpentanoate = (S)-3-methyl-2-oxopentanoate + H2O [RHEA:27694]
  (2R)-2,3-dihydroxy-3-methylbutanoate = 3-methyl-2-oxobutanoate + H2O [RHEA:24809]
Step 4 of 4: branched-chain-amino-acid transaminase (EC 2.6.1.42). Genes: FYJ63_07990 (A0A7K0K557)
  L-leucine + 2-oxoglutarate = 4-methyl-2-oxopentanoate + L-glutamate [RHEA:18321]
  L-valine + 2-oxoglutarate = 3-methyl-2-oxobutanoate + L-glutamate [RHEA:24813]
  L-isoleucine + 2-oxoglutarate = (S)-3-methyl-2-oxopentanoate + L-glutamate [RHEA:24801]
